L-valine biosynthesis in Streptomyces benahoarensis

Class: Amino-acid biosynthesis. Proteins placed by automatic annotation (unreviewed entries).

Sub-pathway: L-valine from pyruvate
Step 1 of 4: acetolactate synthase (EC 2.2.1.6). Genes: ilvN (FNZ23_11685, A0A553ZK83), FNZ23_11690 (A0A553ZKJ7)
  2 pyruvate + H(+) = (2S)-2-acetolactate + CO2 [RHEA:25249]
Step 2 of 4: ketol-acid reductoisomerase (NADP(+)) (EC 1.1.1.86); ketol-acid reductoisomerase [NAD(P)(+)] (EC 1.1.1.383). Genes: ilvC (FNZ23_11680, A0A553ZK53)
  (2R)-2,3-dihydroxy-3-methylbutanoate + NADP(+) = (2S)-2-acetolactate + NADPH + H(+) [RHEA:22068]
  (2R,3R)-2,3-dihydroxy-3-methylpentanoate + NADP(+) = (S)-2-ethyl-2-hydroxy-3-oxobutanoate + NADPH + H(+) [RHEA:13493]
Step 3 of 4: dihydroxy-acid dehydratase (EC 4.2.1.9). Genes: ilvD (FNZ23_08090, A0A553ZMX7)
  (2R)-2,3-dihydroxy-3-methylbutanoate = 3-methyl-2-oxobutanoate + H2O [RHEA:24809]
  (2R,3R)-2,3-dihydroxy-3-methylpentanoate = (S)-3-methyl-2-oxopentanoate + H2O [RHEA:27694]
Step 4 of 4: branched-chain-amino-acid transaminase (EC 2.6.1.42). Genes: FNZ23_14660 (A0A553ZES0)
  L-leucine + 2-oxoglutarate = 4-methyl-2-oxopentanoate + L-glutamate [RHEA:18321]
  L-isoleucine + 2-oxoglutarate = (S)-3-methyl-2-oxopentanoate + L-glutamate [RHEA:24801]
  L-valine + 2-oxoglutarate = 3-methyl-2-oxobutanoate + L-glutamate [RHEA:24813]
